Tetrahydrofolate interconversion in [Borrelia] maritima

Class: One-carbon metabolism. Proteins placed by automatic annotation (unreviewed entries).

Member: glycine hydroxymethyltransferase (EC 2.1.2.1). Genes: glyA (DB723_02995, A0A5J6WDA3)
  (6R)-5,10-methylene-5,6,7,8-tetrahydrofolate + glycine + H2O = (6S)-5,6,7,8-tetrahydrofolate + L-serine [RHEA:15481]
Member: methenyltetrahydrofolate cyclohydrolase (EC 3.5.4.9); methylenetetrahydrofolate dehydrogenase (NADP(+)) (EC 1.5.1.5). Genes: folD (DB723_00130, A0A5J6WE31)
  (6R)-5,10-methenyltetrahydrofolate + H2O = (6R)-10-formyltetrahydrofolate + H(+) [RHEA:23700]
  (6R)-5,10-methylene-5,6,7,8-tetrahydrofolate + NADP(+) = (6R)-5,10-methenyltetrahydrofolate + NADPH [RHEA:22812]
